Path2Models BMID000000141787: Chlorocyclohexane and chlorobenzene degradation
Organism: Psychrobacter sp. (strain PRwf-1)
2 reactions and 1 gene.
The model assigns no subsystems; reactions are grouped by the KEGG pathway of their KEGG reaction, so a group may be only a fragment of its pathway. Arrows are two-way because the pipeline did not curate directions.

1. 4-carboxymethylenebut-2-en-4-olide lactonohydrolase, EC 3.1.1.45
   H2O + trans-dienelactone <-> H(+) + maleylacetate  (intracellular)
   Genes: MetaCyc_GHZF_174_MONOMER

2. 4-Carboxymethylenebut-2-en-4-olide lactonohydrolase, EC 3.1.1.45
   H2O + 4-carboxylatomethylenebut-2-en-4-olide <-> H(+) + maleylacetate  (intracellular)
   Genes: MetaCyc_GHZF_174_MONOMER